# Pentose and glucuronate interconversions - Corynebacterium maris
KEGG pathway cmd00040
Organism: Corynebacterium maris (Prokaryotes > Bacteria > Actinomycetota > Corynebacterium)
The steps and any description are KEGG's general ones. This genome's genes are matched to them by orthology.
Class: Metabolism > Carbohydrate metabolism

[Reactions]
* UDP-glucose <=> UDP-glucuronate. UDP-glucose + H2O + 2 NAD+ <=> UDP-glucuronate + 2 NADH + 2 H+ (R00286, EC 1.1.1.22). Catalysed by UDPglucose 6-dehydrogenase: B841_09365, B841_11855.
* D-Xylulose <=> D-Xylulose 5-phosphate. ATP + D-Xylulose <=> ADP + D-Xylulose 5-phosphate (R01639, EC 2.7.1.17). Catalysed by xylulokinase: B841_09925.
* D-Glucose 1-phosphate => UDP-glucose. UTP + D-Glucose 1-phosphate <=> Diphosphate + UDP-glucose (R00289, EC 2.7.7.9). Catalysed by UTP--glucose-1-phosphate uridylyltransferase: B841_04090, B841_09370.
* D-Glucuronate <=> D-Fructuronate (R01482, EC 5.3.1.12). Catalysed by glucuronate isomerase: B841_10565.
* D-Fructuronate <=> D-Mannonate. D-Mannonate + NAD+ <=> D-Fructuronate + NADH + H+ (R02454, EC 1.1.1.57). Catalysed by fructuronate reductase: B841_10570.
* D-Galacturonate <=> D-Tagaturonate (R01983, EC 5.3.1.12). Catalysed by glucuronate isomerase: B841_10565.
* D-Ribulose 5-phosphate <=> D-Xylulose 5-phosphate (R01529, EC 5.1.3.1). Catalysed by ribulose-phosphate 3-epimerase: B841_07145.
